# beta-Lactam resistance - Trabulsiella odontotermitis
KEGG pathway toe01501
Organism: Trabulsiella odontotermitis (Prokaryotes > Bacteria > Enterobacteria > Trabulsiella)
Genes are placed on KEGG's reference pathway by orthology. The organism may not use every step.
Class: Human Diseases > Drug resistance: antimicrobial

The beta-lactam antibiotics are the most widely used group of antibiotics, which exert their effect by interfering with the structural crosslinking of peptidoglycans in bacterial cell walls. Over the past decades, a rapid increase in the number of beta-lactam-resistant clinical isolates is observed. Bacterial resistance to beta-lactam antibiotics can be achieved by any of the following strategies: producing inactivating enzymes called beta-lactamases, altering the beta-lactam targets of penicillin-binding proteins (PBPs), reducing transport of beta-lactams into the periplasmic space via changes in porins, and using the mechanisms for exclusion of beta-lactams by way of efflux pumps. Resistance may result from intrinsic properties of organisms, through gene mutations, and through plasmid- and transposon-specified genes.

Interactions and regulation (reference wiring, genes placed by orthology):
- UDPMurNAc(oyl-L-Ala-D-gamma-Glu-L-Lys-D-Ala-D-Ala) inhibits ampR.
- QMG90_08815 [ompF] activates beta-Lactam antibiotics.
- beta-Lactam antibiotics inhibits mrcA, mrdA, ftsI and the complex of acrB/QMG90_04800 [acrB] + acrA/QMG90_04805 [acrA] + tolC/QMG90_02715 [oprM]/QMG90_04795 [oprM].
- beta-Lactam antibiotics indirectly activates ampG and oppA group (oppA, oppB, oppC, oppF, QMG90_09015 [oppA], QMG90_10610 [oppA], QMG90_12210 [oppD]).
- oppA group indirectly activates nagZ.
- ampG indirectly activates nagZ.
- nagZ indirectly inhibits ampR.
- ompC/QMG90_07800 [ompC] activates beta-Lactam antibiotics.

Genes:
- nagZ (QMG90_09750): beta-N-acetylhexosaminidase [K01207; EC 3.2.1.52]
- QMG90_04805: efflux RND transporter periplasmic adaptor subunit [K03585]
- acrA (QMG90_16190): multidrug efflux RND transporter periplasmic adaptor subunit AcrA [K03585]
- ftsI (QMG90_17785): peptidoglycan glycosyltransferase FtsI [K03587; EC 3.4.16.4]
- mrcA (QMG90_01340): peptidoglycan glycosyltransferase/peptidoglycan DD-transpeptidase MrcA [K05366; EC 2.4.99.28, 3.4.16.4]
- mrdA (QMG90_15115): peptidoglycan DD-transpeptidase MrdA [K05515; EC 3.4.16.4]
- ampG (QMG90_16440): muropeptide MFS transporter AmpG [K08218]
- ompC (QMG90_04900): porin OmpC [K09475]
- QMG90_07800: porin OmpC [K09475]
- QMG90_08815: porin [K09476]
- oppF (QMG90_12205): murein tripeptide/oligopeptide ABC transporter ATP-binding protein OppF [K10823]
- tolC (QMG90_03210): outer membrane channel protein TolC [K12340]
- QMG90_09015: ABC transporter substrate-binding protein [K15580]
- QMG90_10610: peptide ABC transporter substrate-binding protein [K15580]
- oppA (QMG90_12225): oligopeptide ABC transporter substrate-binding protein OppA [K15580]
- oppB (QMG90_12220): oligopeptide ABC transporter permease OppB [K15581]
- oppC (QMG90_12215): oligopeptide ABC transporter permease OppC [K15582]
- QMG90_12210: ABC transporter ATP-binding protein [K15583]
- ampR (QMG90_20225): LysR family transcriptional regulator, regulator of gene expression of beta-lactamase [K17850]
- QMG90_04800: efflux RND transporter permease subunit [K18138]
- acrB (QMG90_16195): multidrug efflux RND transporter permease subunit AcrB [K18138]
- QMG90_02715: TolC family protein [K18139]
- QMG90_04795: TolC family protein [K18139]
